Organism: Granulibacter bethesdensis CGDNIH1, genome GCF_000014285.2 (Alphaproteobacteria); 3 of 4 orthologous groups of one pathway present.

- ProB, Glutamate 5-kinase (COG0263; EC 2.7.2.11): GBCGDNIH1_RS21020 (WP_011632408.1, 381 aa)
  L-glutamate + ATP = L-glutamyl 5-phosphate + ADP
- ProA, Gamma-glutamyl phosphate reductase (COG0014; EC 1.2.1.41): GBCGDNIH1_RS21030 (WP_050748453.1, 421 aa)
  L-glutamate 5-semialdehyde + phosphate + NADP(+) = L-glutamyl 5-phosphate + NADPH + H(+)
- ProC, Pyrroline-5-carboxylate reductase (COG0345; EC 1.5.1.2): GBCGDNIH1_RS24035 (WP_025318366.1, 275 aa)
  (1) L-proline + NAD(+) = (S)-1-pyrroline-5-carboxylate + NADH + 2 H(+). (2) L-proline + NADP(+) = (S)-1-pyrroline-5-carboxylate + NADPH + 2 H(+)
Not found in this genome: OCDMu (COG2423)

Pathway or system: Proline biosynthesis.
